Pathway: Chloroalkane and chloroalkene degradation - Flavobacterium plurextorum
KEGG pathway fplu00625
Organism: Flavobacterium plurextorum (Prokaryotes > Bacteria > Bacteroidota > Flavobacterium)
Projected from a reference pathway through KEGG orthologs, so not all of it need apply to this organism.
Class: Metabolism > Xenobiotics biodegradation and metabolism

## Reactions
Chloroacetaldehyde => Chloroacetic acid. Chloroacetaldehyde + NAD+ + H2O <=> Chloroacetic acid + NADH + H+ (R05286, EC 1.2.1.3). Catalysed by aldehyde dehydrogenase (NAD+): NLG42_22660.
trans-3-Chloro-2-propene-1-ol => trans-3-Chloroallyl aldehyde. trans-3-Chloro-2-propene-1-ol + NAD+ <=> trans-3-Chloroallyl aldehyde + NADH + H+ (R05233, EC 1.1.1.1). Catalysed by alcohol dehydrogenase, propanol-preferring: NLG42_18680, adhP (NLG42_16485).
trans-3-Chloroallyl aldehyde => trans-3-Chloroacrylic acid. trans-3-Chloroallyl aldehyde + H2O <=> trans-3-Chloroacrylic acid + 2 H+ (R05237, EC 1.2.1.3). Catalysed by aldehyde dehydrogenase (NAD+): NLG42_22660.
cis-3-Chloro-2-propene-1-ol => cis-3-Chloroallyl aldehyde. cis-3-Chloro-2-propene-1-ol + NAD+ <=> cis-3-Chloroallyl aldehyde + NADH + H+ (R05234, EC 1.1.1.1). Catalysed by alcohol dehydrogenase, propanol-preferring: NLG42_18680, adhP.
cis-3-Chloroallyl aldehyde => cis-3-Chloroacrylic acid. cis-3-Chloroallyl aldehyde + H2O <=> cis-3-Chloroacrylic acid + 2 H+ (R05238, EC 1.2.1.3). Catalysed by aldehyde dehydrogenase (NAD+): NLG42_22660.
